# KEGG_SIGNAL_RECOGNITION_PARTICLE_SUBUNIT_SRP14

Organism: Populus trichocarpa
Source: PlantGSEA

signal recognition particle subunit SRP14

Genes (1):
- Potri.013G125200
